EMBL GEMs Streptomyces venezuelae ATCC 15439: Pyruvate metabolism
Organism: Streptomyces venezuelae ATCC 15439
12 reactions and 16 genes.
The model file names no subsystems; reactions are grouped by the subsystem or pathway that their identifiers have in BiGG, VMH, KEGG or MetaCyc, so a group may be only a fragment of its pathway.

- Acetate + ATP <=> Acetyl phosphate + ADP in the cytosol. Acetate kinase (EC 2.7.2.15), encoded by WP_055641269.1.
- Acetyl-CoA + Phosphate <=> Acetyl phosphate + CoA in the cytosol. Phosphotransacetylase (EC 2.3.1.8), encoded by WP_055641268.1.
- Acetate + ATP + CoA => Acetyl-CoA + AMP + Diphosphate in the cytosol. Acetyl-CoA synthetase (EC 6.2.1.1), encoded by WP_055640153.1 or WP_055642701.1 or WP_055644651.1 or WP_055644986.1.
- Acetaldehyde + CoA + NAD+ <=> Acetyl-CoA + H+ + NADH in the cytosol. Acetaldehyde dehydrogenase (acetylating) (EC 1.2.1.10), encoded by WP_057950610.1 or WP_079037677.1.
- Acetyl-CoA + 2 H+ + 2 NADH => CoA + Ethanol + 2 NAD+ in the cytosol. Acetaldehyde dehydrogenase, encoded by WP_079037677.1.
- Ethanol + NAD+ <=> Acetaldehyde + H+ + NADH in the cytosol. Alcohol dehydrogenase (ethanol) (EC 1.1.1.71), encoded by WP_055641978.1 or WP_055646416.1 or WP_079037677.1.
- Reduced glutathione + D-Lactaldehyde + NAD+ <=> H+ + (R)-S-Lactoylglutathione + NADH in the cytosol. D-Lactaldehyde NAD+ oxidoreductase (glutathione-formylating), encoded by WP_055641978.1.
- D-Lactate + NAD+ <=> H+ + NADH + Pyruvate in the cytosol. D-lactate dehydrogenase (EC 1.1.1.28), encoded by WP_055644021.1.
- CoA + Pyruvate => Acetyl-CoA + Formate in the cytosol. Pyruvate formate lyase (EC 2.3.1.54), encoded by WP_055642970.1 or (WP_055642970.1 and WP_055642971.1).
- CoA + H+ + Pyruvate + Flavodoxin (oxidized) - obsolete => Acetyl-CoA + CO2 + Flavodoxin (reduced) - obsolete in the cytosol. Pyruvate flavodoxin oxidoreductase (EC 1.2.7.-, 1.2.7.1), encoded by WP_055643825.1 and WP_055643891.1.
- H+ + Pyruvate => Acetaldehyde + CO2 in the cytosol. Pyruvate decarboxylase (EC 4.1.1.1), encoded by WP_055646416.1.
- H+ + Oxaloacetate => CO2 + Pyruvate in the cytosol. Oxaloacetate decarboxylase (EC 4.1.1.3), encoded by WP_055643848.1.

Genes: WP_057950610.1, WP_079037677.1, WP_055641269.1, WP_055640153.1, WP_055642701.1, WP_055644651.1, WP_055644986.1, WP_055641978.1, WP_055646416.1, WP_055644021.1, WP_055643848.1, WP_055642970.1, WP_055642971.1, WP_055643825.1, WP_055643891.1, WP_055641268.1